# One carbon pool by folate - Qipengyuania xiapuensis
KEGG pathway qxi00670
Organism: Qipengyuania xiapuensis (Prokaryotes > Bacteria > Alphaproteobacteria > Qipengyuania)
The steps and any description are KEGG's general ones. This genome's genes are matched to them by orthology.
Only part of this genome's gene assignments is listed here.
Class: Metabolism > Metabolism of cofactors and vitamins

Methionine degradation (module M00035, partly present)
Step 1: L-Methionine => S-Adenosyl-L-methionine. Orthophosphate + Diphosphate + S-Adenosyl-L-methionine <=> ATP + L-Methionine + H2O (R00177, EC 2.5.1.6). Catalysed by S-adenosylmethionine synthetase: metK (K3162_09530).
Step 2: S-Adenosyl-L-methionine => S-Adenosyl-L-homocysteine. Reaction R04858.
Step 3: S-Adenosyl-L-homocysteine => L-Homocysteine. S-Adenosyl-L-homocysteine + H2O <=> Adenosine + L-Homocysteine (R00192, EC 3.13.2.1). Catalysed by adenosylhomocysteinase: ahcY (K3162_02890).
Step 4: L-Serine + L-Homocysteine => L-Cystathionine. Reaction R01290.

Further reactions
- 5,10-Methylenetetrahydrofolate <=> 5,10-Methenyltetrahydrofolate. 5,10-Methylenetetrahydrofolate + NADP+ <=> 5,10-Methenyltetrahydrofolate + NADPH (R01220, EC 1.5.1.5). Catalysed by methylenetetrahydrofolate dehydrogenase (NADP+) / methenyltetrahydrofolate cyclohydrolase: folD (K3162_07280).
- 5,10-Methenyltetrahydrofolate <=> 10-Formyltetrahydrofolate. 5,10-Methenyltetrahydrofolate + H2O <=> 10-Formyltetrahydrofolate + H+ (R01655, EC 3.5.4.9). Catalysed by methylenetetrahydrofolate dehydrogenase (NADP+) / methenyltetrahydrofolate cyclohydrolase: folD.
- 5-Methyltetrahydrofolate <=> Tetrahydrofolate. 5-Methyltetrahydrofolate + L-Homocysteine <=> Tetrahydrofolate + L-Methionine (R00946, EC 2.1.1.13). Catalysed by 5-methyltetrahydrofolate--homocysteine methyltransferase: metH (K3162_10595).
- Tetrahydrofolate <=> 5,10-Methylenetetrahydrofolate. [Protein]-S8-aminomethyldihydrolipoyllysine + Tetrahydrofolate <=> Dihydrolipoylprotein + 5,10-Methylenetetrahydrofolate + Ammonia (R04125, EC 2.1.2.10). Catalysed by glycine cleavage system T protein (aminomethyltransferase): gcvT (K3162_10600).
- 5,10-Methylenetetrahydrofolate <=> Dihydrofolate. dUMP + 5,10-Methylenetetrahydrofolate <=> Dihydrofolate + dTMP (R02101, EC 2.1.1.45). Catalysed by thymidylate synthase: thyA (K3162_12965).
- 5,10-Methylenetetrahydrofolate => 5-Methyltetrahydrofolate. 5-Methyltetrahydrofolate + NAD+ <=> 5,10-Methylenetetrahydrofolate + NADH + H+ (R07168, EC 1.5.1.54). Catalysed by methylenetetrahydrofolate reductase (NADH): metF (K3162_10585).
- 5,10-Methenyltetrahydrofolate => Folinic acid. Folinic acid <=> 5,10-Methenyltetrahydrofolate + H2O (R02300, EC 2.1.2.10). Catalysed by glycine cleavage system T protein (aminomethyltransferase): gcvT.
- 5,10-Methenyltetrahydrofolate => Tetrahydrofolate. 5'-Phosphoribosylglycinamide + 5,10-Methenyltetrahydrofolate + H2O <=> 5'-Phosphoribosyl-N-formylglycinamide + Tetrahydrofolate (R04326, EC 2.1.2.2). Catalysed by phosphoribosylglycinamide formyltransferase 1: purN (K3162_12180).
- 10-Formyltetrahydrofolate => Tetrahydrofolate. 10-Formyltetrahydrofolate + H2O <=> Formate + Tetrahydrofolate (R00944, EC 3.5.1.10). Catalysed by formyltetrahydrofolate deformylase: purU (K3162_06755).
- 10-Formyltetrahydrofolate <=> Tetrahydrofolate. 10-Formyltetrahydrofolate + 5'-Phosphoribosylglycinamide <=> Tetrahydrofolate + 5'-Phosphoribosyl-N-formylglycinamide (R04325, EC 2.1.2.2). Catalysed by phosphoribosylglycinamide formyltransferase 1: purN.
- 10-Formyltetrahydrofolate <=> Tetrahydrofolate. 10-Formyltetrahydrofolate + 1-(5'-Phosphoribosyl)-5-amino-4-imidazolecarboxamide <=> Tetrahydrofolate + 1-(5'-Phosphoribosyl)-5-formamido-4-imidazolecarboxamide (R04560, EC 2.1.2.3). Catalysed by phosphoribosylaminoimidazolecarboxamide formyltransferase / IMP cyclohydrolase: purH (K3162_07945).

Other genes on the map
- gcvPA (K3162_10615): glycine cleavage system P protein (glycine dehydrogenase) subunit 1 [K00282; EC 1.4.4.2]
- lpdA (K3162_01515): dihydrolipoyl dehydrogenase [K00382; EC 1.8.1.4]
- lpdA (K3162_02555): dihydrolipoyl dehydrogenase [K00382; EC 1.8.1.4]
- gcvH (K3162_10605): glycine cleavage system H protein [K02437]
